A KEGG organism pathway
Organism: Nothobranchius furzeri (turquoise killifish) (Eukaryotes > Animals > Fishes > other Teleostei)
The steps and any description are KEGG's general ones. This genome's genes are matched to them by orthology.

## Interactions and regulation (reference wiring, genes placed by orthology)
pan2 binds pan3.

## Genes
pfkpa (107382658): ATP-dependent 6-phosphofructokinase, platelet type-like isoform X1 [K00850; EC 2.7.1.11]
107383427: ATP-dependent 6-phosphofructokinase, platelet type-like isoform X1 [K00850; EC 2.7.1.11]
pfkmb (107384035): ATP-dependent 6-phosphofructokinase, muscle type-like [K00850; EC 2.7.1.11]
pfkla (107390123): ATP-dependent 6-phosphofructokinase, liver type-like [K00850; EC 2.7.1.11]
pfkma (107390830): ATP-dependent 6-phosphofructokinase, muscle type-like [K00850; EC 2.7.1.11]
pnpt1 (107375856): polyribonucleotide nucleotidyltransferase 1, mitochondrial [K00962; EC 2.7.7.8]
parn (107390028): poly(A)-specific ribonuclease PARN isoform X1 [K01148; EC 3.1.13.4]
eno3 (107373383): beta-enolase [K01689; EC 4.2.1.11]
eno2 (107379466): gamma-enolase [K01689; EC 4.2.1.11]
eno1a (107390771): enolase isoform X1 [K01689; EC 4.2.1.11]
107394772: gamma-enolase [K01689; EC 4.2.1.11]
107378754: non-canonical poly(A) RNA polymerase PAPD7-like isoform X1 [K03514; EC 2.7.7.19]
tent4b (107382078): non-canonical poly(A) RNA polymerase PAPD5 [K03514; EC 2.7.7.19]
tent4a (107383182): non-canonical poly(A) RNA polymerase PAPD7 [K03514; EC 2.7.7.19]
exosc9 (107375325): exosome complex component RRP45 [K03678]
exosc2 (107374078): exosome complex component RRP4 [K03679]
hspa9 (107387570): stress-70 protein, mitochondrial [K04043]
hspd1 (107389568): 60 kDa heat shock protein, mitochondrial [K04077; EC 5.6.1.7]
exosc1 (107375336): exosome complex component CSL4 [K07573]
cnot4a (107388476): CCR4-NOT transcription complex subunit 4 [K10643; EC 2.3.2.27]
exosc4 (107383896): exosome complex component RRP41 [K11600]
pan2 (107391243): PAB-dependent poly(A)-specific ribonuclease subunit PAN2 [K12571; EC 3.1.13.4]
pan3 (107382873): PAB-dependent poly(A)-specific ribonuclease subunit 3 [K12572]
cnot3a (107379716): CCR4-NOT transcription complex subunit 3 [K12580]
107395752: CCR4-NOT transcription complex subunit 3 [K12580]
cnot7 (107376675): CCR4-NOT transcription complex subunit 7/8 [K12581]
cnot8 (107387098): CCR4-NOT transcription complex subunit 7/8 [K12581]
dcps (107382541): m7GpppX diphosphatase [K12584; EC 3.6.1.59]
dis3 (107375961): exosome complex exonuclease DIS3/RRP44 [K12585; EC 3.1.13.-]
exosc8 (107391190): exosome complex component RRP43 [K12586]
exosc6 (107389150): exosome complex component MTR3 [K12587]
exosc7 (107394541): exosome complex component RRP42 [K12589]
exosc5 (107379836): exosome complex component RRP46 [K12590]
exosc10 (107390739): exosome complex exonuclease RRP6 [K12591; EC 3.1.13.-]
c1d (107376076): exosome complex protein LRP1 [K12592]
mphosph6 (107389107): M-phase phosphoprotein 6, animal type [K12593]
107377051: protein AIR1/2 [K12597]
zcchc7 (107382153): protein AIR1/2 [K12597]
mtrex (107374728): superkiller viralicidic activity 2-like 2 [K12598; EC 5.6.2.6]
skic2 (107394505): helicase SKI2W isoform X1 [K12599; EC 5.6.2.6]
skic3 (107393800): superkiller protein 3 [K12600]
skic8 (107380835): WD repeat-containing protein 61 [K12602]
cnot6a (107375846): CCR4-NOT transcription complex subunit 6 [K12603; EC 3.1.13.4]
cnot6l (107386047): CCR4-NOT transcription complex subunit 6-like [K12603; EC 3.1.13.4]
cnot1 (107389139): CCR4-NOT transcription complex subunit 1 [K12604]
cnot2 (107387689): CCR4-NOT transcription complex subunit 2 [K12605]
cnot2 (107389050): CCR4-NOT transcription complex subunit 2 [K12605]
107384527: CCR4-NOT transcription complex subunit 9 [K12606]
rqcd1 (107395433): CCR4-NOT transcription complex subunit 9 [K12606]
cnot10 (107378991): CCR4-NOT transcription complex subunit 10 [K12607]
dcp1a (107390587): mRNA-decapping enzyme 1A [K12610; EC 3.-.-.-]
dcp1b (107385222): mRNA-decapping enzyme 1B [K12611; EC 3.-.-.-]
dcp2 (107394956): m7GpppN-mRNA hydrolase [K12613; EC 3.6.1.62]
ddx6 (107380170): probable ATP-dependent RNA helicase DDX6 [K12614; EC 5.6.2.7]
107394885: probable ATP-dependent RNA helicase ddx6 [K12614; EC 5.6.2.7]
edc3 (107382110): enhancer of mRNA-decapping protein 3 [K12615]
edc3 (107388446): enhancer of mRNA-decapping protein 3 [K12615]
edc4 (107389194): enhancer of mRNA-decapping protein 4 [K12616]
patl1 (107394359): DNA topoisomerase 2-associated protein PAT1 [K12617]
xrn1 (107395421): 5'-3' exoribonuclease 1 [K12618; EC 3.1.13.-]
xrn2 (107378188): 5'-3' exoribonuclease 2 [K12619; EC 3.1.13.-]
lsm1 (107393677): U6 snRNA-associated Sm-like protein LSm1 [K12620]
lsm2 (107387411): U6 snRNA-associated Sm-like protein LSm2 [K12621]
lsm3 (107384980): U6 snRNA-associated Sm-like protein LSm3 [K12622]
lsm4 (107392831): U6 snRNA-associated Sm-like protein LSm4 [K12623]
lsm5 (107383098): U6 snRNA-associated Sm-like protein LSm5 [K12624]
lsm6 (107389597): U6 snRNA-associated Sm-like protein LSm6 [K12625]
lsm7 (107392648): U6 snRNA-associated Sm-like protein LSm7 [K12626]
lsm8 (107387571): U6 snRNA-associated Sm-like protein LSm8 [K12627]
dhx36 (107380053): ATP-dependent RNA helicase DHX36 [K14442; EC 5.6.2.6]
zgc:103759 (107391353): U8 snoRNA-decapping enzyme-like [K16855; EC 3.6.1.62, 3.6.1.64]
dis3l (107381533): DIS3-like exonuclease 1 [K18681; EC 3.1.13.-]

Name of this pathway: RNA degradation - Nothobranchius furzeri (turquoise killifish)
KEGG pathway nfu03018
Class: Genetic Information Processing > Folding, sorting and degradation

The correct processing, quality control and turnover of cellular RNA molecules are critical to many aspects in the expression of genetic information. In eukaryotes, two major pathways of mRNA decay exist and both pathways are initiated by poly(A) shortening of the mRNA. In the 5' to 3' pathway, this is followed by decapping which then permits the 5' to 3' exonucleolytic degradation of transcripts. In the 3' to 5' pathway, the exosome, a large multisubunit complex, plays a key role. The exosome exists in archaeal cells, too. In bacteria, endoribonuclease E, a key enzyme involved in RNA decay and processing, organizes a protein complex called degradosome. RNase E or R interacts with the phosphate-dependent exoribonuclease polynucleotide phosphorylase, DEAD-box helicases, and additional factors in the RNA-degrading complex.
